One subsystem of Path2Models BMID000000140961, a genome-scale metabolic model of Burkholderia multivorans (strain ATCC 17616 / 249): 46 reactions and 111 genes.
The model assigns no subsystems; reactions are grouped by the KEGG pathway of their KEGG reaction, so a group may be only a fragment of its pathway. Arrows are two-way because the pipeline did not curate directions.

1. Acetyl-CoA:acetyl-CoA C-acetyltransferase, EC 2.3.1.16, 2.3.1.9
   CoA + acetoacetyl-CoA(4-) <-> 2 acetyl-CoA(4-)  (intracellular)
   Genes: Bmul_0543 or Bmul_1370 or Bmul_1484 or Bmul_2462 or Bmul_2852 or Bmul_5347 or Bmul_5365

2. acetyl-CoA:enzyme N6-(dihydrolipoyl)lysine S-acetyltransferase, EC 2.3.1.12
   dihydrolipoylprotein + acetyl-CoA(4-) <-> CoA + [Dihydrolipoyllysine-residue acetyltransferase] S-acetyldihydrolipoyllysine  (intracellular)
   Genes: Bmul_1134 or Bmul_1436 or Bmul_1133 or Bmul_1135 or Bmul_1434 or Bmul_1435 or Bmul_1745 or Bmul_3949

3. R03270, EC 1.2.4.1
   H(+) + [Dihydrolipoyllysine-residue acetyltransferase] S-acetyldihydrolipoyllysine + Thiamine diphosphate <-> 2-Hydroxyethyl-ThPP + Enzyme N6-(lipoyl)lysine  (intracellular)
   Genes: Bmul_1133 or Bmul_1434 or Bmul_1435 or Bmul_1134 or Bmul_1135 or Bmul_1436 or Bmul_1745 or Bmul_3949

4. pyruvate:thiamin diphosphate acetaldehydetransferase (decarboxylating), EC 1.2.4.1, 2.2.1.6, 4.1.1.1
   H(+) + H(+) + pyruvate + Thiamine diphosphate <-> CO(2) + 2-Hydroxyethyl-ThPP  (intracellular)
   Genes: Bmul_1133 or Bmul_1434 or Bmul_1435 or Bmul_0136 or Bmul_1013 or Bmul_1014 or Bmul_4950 or Bmul_1134 or Bmul_1135 or Bmul_1436 or Bmul_1745 or Bmul_3949 or MetaCyc_GIYO_3312_MONOMER or MetaCyc_GIYO_1806_MONOMER or MetaCyc_GIYO_1807_MONOMER or MetaCyc_GIYO_2119_MONOMER

5. GTP:oxaloacetate carboxy-lyase (adding GTP;phosphoenolpyruvate-forming), EC 4.1.1.32
   H(+) + oxaloacetate + GTP <-> CO(2) + GDP(2-) + phosphoenolpyruvate  (intracellular)
   Genes: Bmul_4179 or Bmul_0868 or MetaCyc_GIYO_4323_MONOMER

6. ITP:oxaloacetate carboxy-lyase (adding ITP; phosphoenolpyruvate-forming), EC 4.1.1.32, 4.1.1.49
   H(+) + CO(2) + phosphoenolpyruvate + IDP <-> ITP(3-) + oxaloacetate  (intracellular)
   Genes: Bmul_4179 or Bmul_0868

7. (S)-malate:NAD+ oxidoreductase, EC 1.1.1.299, 1.1.1.37, 1.1.1.38
   H(+) + NADH(2-) + oxaloacetate <-> NAD(+) + (S)-malate  (intracellular)
   Genes: Bmul_4651 or MetaCyc_GIYO_3859_MONOMER or MetaCyc_GIYO_4056_MONOMER or MetaCyc_GIYO_4810_MONOMER

8. (S)-malate hydro-lyase (fumarate-forming), EC 4.2.1.2
   H2O + fumarate(2-) <-> (S)-malate  (intracellular)
   Genes: Bmul_1082 or Bmul_2213 or MetaCyc_GIYO_1026_MONOMER or MetaCyc_GIYO_2174_MONOMER

9. (S)-Malate:NADP+ oxidoreductase(oxaloacetate-decarboxylating), EC 1.1.1.38, 1.1.1.39, 1.1.1.40, 4.1.1.3
   CO(2) + pyruvate + NADPH <-> NADP(+) + (S)-malate  (intracellular)
   Genes: Bmul_0220 or Bmul_2754 or MetaCyc_GIYO_1963_MONOMER or MetaCyc_GIYO_483_MONOMER or MetaCyc_GIYO_3041_MONOMER

10. acetyl-CoA:glyoxylate C-acetyltransferase (thioester-hydrolysing, carboxymethyl-forming), EC 2.3.3.9, 4.1.3.2
   H2O + acetyl-CoA(4-) + glyoxylate <-> H(+) + CoA + (S)-malate  (intracellular)
   Genes: Bmul_1225 or Bmul_3189 or MetaCyc_GIYO_5332_MONOMER or MetaCyc_GIYO_2020_MONOMER

11. (S)-malate:NAD+ oxidoreductase (decarboxylating), EC 1.1.1.38, 1.1.1.39, 1.1.1.40, 4.1.1.3
   NAD(+) + (S)-malate <-> NADH(2-) + CO(2) + pyruvate  (intracellular)
   Genes: Bmul_0220 or Bmul_2754 or MetaCyc_GIYO_1963_MONOMER

12. phosphate:oxaloacetate carboxy-lyase (adding phosphate;phosphoenolpyruvate-forming), EC 4.1.1.31
   H(+) + oxaloacetate + phosphate <-> CO(2) + H2O + phosphoenolpyruvate  (intracellular)
   Genes: Bmul_0868 or Bmul_4179

13. pyruvate:ubiquinone oxidoreductase, EC 1.2.5.1
   H2O + pyruvate + Ubiquinone <-> CO(2) + acetate + Ubiquinol  (intracellular)
   Genes: Bmul_5205 or Bmul_5505

14. Acetaldehyde:NAD+ oxidoreductase, EC 1.17.1.4, 1.2.1.18, 1.2.1.19, 1.2.1.21, 1.2.1.22, 1.2.1.24, 1.2.1.28, 1.2.1.3, 1.2.1.31, 1.2.1.32, 1.2.1.36, 1.2.1.39, 1.2.1.41, 1.2.1.46, 1.2.1.47, 1.2.1.48, 1.2.1.5, 1.2.1.69, 1.2.1.8, 1.5.1.12
   H2O + acetaldehyde + NAD(+) <-> 2 H(+) + NADH(2-) + acetate  (intracellular)
   Genes: Bmul_0132 or Bmul_0874 or Bmul_3451 or Bmul_6014 or Bmul_6123 or MetaCyc_GIYO_4856_MONOMER

15. ATP:acetate phosphotransferase, EC 2.7.2.1, 2.7.2.15
   acetyl phosphate(2-) + ADP <-> acetate + ATP  (intracellular)
   Genes: Bmul_5745 or Bmul_5898 or MetaCyc_GIYO_5623_MONOMER or MetaCyc_GIYO_5773_MONOMER

16. Acetyl-CoA hydrolase, EC 3.1.2.1
   H2O + acetyl-CoA(4-) <-> H(+) + CoA + acetate  (intracellular)
   Genes: Bmul_4466 or MetaCyc_GIYO_4041_MONOMER

17. ATP:acetate adenylyltransferase, EC 6.2.1.1
   H(+) + acetate + ATP <-> diphosphate(3-) + acetyl AMP  (intracellular)
   Genes: Bmul_1085 or Bmul_1992 or Bmul_3657 or Bmul_5345 or Bmul_5976

18. acetyl adenylate:CoA acetyltransferase, EC 6.2.1.1
   H(+) + AMP + acetyl-CoA(4-) <-> CoA + acetyl AMP  (intracellular)
   Genes: Bmul_1085 or Bmul_1992 or Bmul_3657 or Bmul_5345 or Bmul_5976

19. diphosphate:acetate phosphotransferase, EC 2.7.2.12
   acetyl phosphate(2-) + phosphate <-> diphosphate(3-) + acetate  (intracellular)
   Genes: Bmul_5745 or Bmul_5898

20. Acetaldehyde:NADP+ oxidoreductase, EC 1.2.1.3, 1.2.1.4, 1.2.1.5
   H2O + NADP(+) + acetaldehyde <-> 2 H(+) + acetate + NADPH  (intracellular)
   Genes: Bmul_0132 or Bmul_0874 or Bmul_3451 or Bmul_6014 or Bmul_6123

21. Acetyl phosphate phosphohydrolase, EC 3.6.1.7
   H2O + acetyl phosphate(2-) <-> H(+) + acetate + phosphate  (intracellular)
   Genes: Bmul_3258

22. Acetate:CoA ligase (ADP-forming), EC 6.2.1.13
   CoA + acetate + ATP <-> acetyl-CoA(4-) + ADP + phosphate  (intracellular)
   Genes: Bmul_1085 or Bmul_1992 or Bmul_3657 or Bmul_5345 or Bmul_5976

23. acetyl-CoA:3-methyl-2-oxobutanoate C-acetyltransferase (thioester-hydrolysing, carboxymethyl-forming), EC 2.3.3.13, 4.1.3.12
   H2O + acetyl-CoA(4-) + 3-methyl-2-oxobutanoate <-> H(+) + CoA + (2S)-2-isopropylmalate(2-)  (intracellular)
   Genes: Bmul_0489 or Bmul_1018 or MetaCyc_GIYO_2244_MONOMER or MetaCyc_GIYO_2764_MONOMER

24. acetyl-CoA:phosphate acetyltransferase, EC 2.3.1.8
   CoA + acetyl phosphate(2-) <-> acetyl-CoA(4-) + phosphate  (intracellular)
   Genes: Bmul_4517 or Bmul_5746 or Bmul_5893 or MetaCyc_GIYO_3990_MONOMER

25. Acetyl-CoA:carbon-dioxide ligase (ADP-forming), EC 6.4.1.2
   H(+) + malonyl-CoA(5-) + ADP + phosphate <-> acetyl-CoA(4-) + ATP + bicarbonate  (intracellular)
   Genes: Bmul_0367 or Bmul_1205 or Bmul_2779 or Bmul_2780 or Bmul_4619

26. Acetyl-CoA:formate C-acetyltransferase, EC 1.97.1.4, 2.3.1.54
   CoA + pyruvate <-> acetyl-CoA(4-) + formate  (intracellular)
   Genes: Bmul_1133 or Bmul_1134 or Bmul_1135 or Bmul_1434 or Bmul_1435 or Bmul_1436 or Bmul_1745 or Bmul_3949

27. pyruvate:ferredoxin 2-oxidoreductase (CoA-acetylating), EC 1.2.7.-, 1.2.7.1
   H(+) + CO(2) + reduced ferredoxin + acetyl-CoA(4-) <-> CoA + oxidized ferredoxin + pyruvate  (intracellular)
   Genes: Bmul_1133 or Bmul_1134 or Bmul_1135 or Bmul_1434 or Bmul_1435 or Bmul_1436 or Bmul_1745 or Bmul_3949

28. ATP:pyruvate 2-O-phosphotransferase, EC 2.7.1.40
   pyruvate + ATP <-> H(+) + ADP + phosphoenolpyruvate  (intracellular)
   Genes: Bmul_0671 or Bmul_1460 or Bmul_1274 or Bmul_5940 or MetaCyc_GIYO_2587_MONOMER

29. ATP:pyruvate,water phosphotransferase, EC 2.7.9.2
   H2O + pyruvate + ATP <-> 2 H(+) + AMP + phosphoenolpyruvate + phosphate  (intracellular)
   Genes: Bmul_1274 or Bmul_5940 or Bmul_0671 or MetaCyc_GIYO_1971_MONOMER or MetaCyc_GIYO_5581_MONOMER

30. NTP:pyruvate O2-phosphotransferase, EC 2.7.1.40
   pyruvate + ribonucleoside triphosphate <-> ribonucleoside diphosphate + phosphoenolpyruvate  (intracellular)
   Genes: Bmul_0671 or Bmul_1274 or Bmul_5940

31. ATP:oxaloacetate carboxy-lyase (transphosphorylating;phosphoenolpyruvate-forming), EC 4.1.1.49
   CO(2) + ADP + phosphoenolpyruvate <-> ATP + oxaloacetate  (intracellular)
   Genes: Bmul_0868 or Bmul_4179

32. (S)-Lactate:oxaloacetate oxidoreductase, EC 1.1.99.7
   pyruvate + (S)-malate <-> (S)-lactate + oxaloacetate  (intracellular)
   Genes: Bmul_1696 or Bmul_5795

33. (S)-Lactate:ferricytochrome-c 2-oxidoreductase, EC 1.1.2.3
   2 H(+) + pyruvate + 2 ferrocytochrome c <-> (S)-lactate + 2 ferricytochrome c  (intracellular)
   Genes: Bmul_1696 or Bmul_5795

34. (R)-Lactate:ferricytochrome-c 2-oxidoreductase, EC 1.1.2.4
   2 H(+) + pyruvate + 2 ferrocytochrome c <-> 2 ferricytochrome c + (R)-lactate  (intracellular)
   Genes: Bmul_2651

35. (R)-Lactate:NAD+ oxidoreductase, EC 1.1.1.28
   H(+) + NADH(2-) + pyruvate <-> (R)-lactate + NAD(+)  (intracellular)
   Genes: Bmul_2558 or MetaCyc_GIYO_680_MONOMER

36. (R)-S-Lactoylglutathione hydrolase, EC 3.1.2.6
   H(+) + (R)-lactate + glutathione <-> (R)-S-lactoylglutathionate(1-) + H2O  (intracellular)
   Genes: Bmul_2033 or MetaCyc_GIYO_5208_MONOMER or MetaCyc_GIYO_1210_MONOMER or MetaCyc_GIYO_1725_MONOMER or MetaCyc_GIYO_3068_MONOMER

37. (R)-S-Lactoylglutathione methylglyoxal-lyase (isomerizing), EC 4.4.1.5
   methylglyoxal + glutathione <-> (R)-S-lactoylglutathionate(1-)  (intracellular)
   Genes: Bmul_0593 or MetaCyc_GIYO_3586_MONOMER or MetaCyc_GIYO_2666_MONOMER

38. (R)-Lactaldehyde:NAD+ 2-oxidoreductase, EC 1.2.1.21, 1.2.1.23
   H2O + NAD(+) + (R)-lactaldehyde <-> 2 H(+) + NADH(2-) + (R)-lactate  (intracellular)

39. enzyme N6-(dihydrolipoyl)lysine:NAD+ oxidoreductase, EC 1.8.1.4
   H(+) + NADH(2-) + Enzyme N6-(lipoyl)lysine <-> dihydrolipoylprotein + NAD(+)  (intracellular)
   Genes: Bmul_1135 or Bmul_1745 or Bmul_3949 or Bmul_1746 or Bmul_1747 or Bmul_1133 or Bmul_1134 or Bmul_1434 or Bmul_1435 or Bmul_1436

40. (R)-Lactaldehyde:NAD+ oxidoreductase, EC 1.1.1.21, 1.1.1.78, 1.1.1.79
   H(+) + NADH(2-) + methylglyoxal <-> NAD(+) + (R)-lactaldehyde  (intracellular)
   Genes: Bmul_2954

41. (S)-Lactate:NAD+ oxidoreductase, EC 1.1.1.27
   H(+) + NADH(2-) + pyruvate <-> (S)-lactate + NAD(+)  (intracellular)
   Genes: Bmul_1696 or Bmul_5795

42. (S)-lactaldehyde:NAD+ oxidoreductase, EC 1.2.1.-, 1.2.1.21, 1.2.1.22
   H2O + (S)-lactaldehyde + NAD(+) <-> 2 H(+) + NADH(2-) + (S)-lactate  (intracellular)

43. acetaldehyde:NAD+ oxidoreductase (CoA-acetylating), EC 1.2.1.10
   H(+) + NADH(2-) + acetyl-CoA(4-) <-> CoA + acetaldehyde + NAD(+)  (intracellular)
   Genes: MetaCyc_GIYO_3934_MONOMER

44. (S)-malate:NADP+ oxidoreductase, EC 1.1.1.299, 1.1.1.82
   H(+) + oxaloacetate + NADPH <-> NADP(+) + (S)-malate  (intracellular)
   Genes: Bmul_4651

45. oxaloacetate carboxy-lyase (pyruvate-forming), EC 1.1.1.38, 1.1.1.40, 4.1.1.-, 4.1.1.3
   H(+) + oxaloacetate <-> CO(2) + pyruvate  (intracellular)
   Genes: MetaCyc_GIYO_5485_MONOMER

46. Succinate:ubiquinone oxidoreductase, EC 1.3.5.1
   succinate(2-) + Ubiquinone <-> Ubiquinol + fumarate(2-)  (intracellular)
   Genes: Bmul_4645 or Bmul_4646 or Bmul_4647 or Bmul_4648 or Bmul_5498 or Bmul_5773 or Bmul_5837 or Bmul_5838 or Bmul_5839 or Bmul_5840

Genes: Bmul_0132, Bmul_0874, Bmul_3451, Bmul_6014, Bmul_6123, MetaCyc_GIYO_4856_MONOMER, Bmul_1133, Bmul_1434, Bmul_1435, Bmul_0136, Bmul_1013, Bmul_1014, Bmul_4950, Bmul_1134, Bmul_1135, Bmul_1436, Bmul_1745, Bmul_3949, MetaCyc_GIYO_3312_MONOMER, MetaCyc_GIYO_1806_MONOMER, MetaCyc_GIYO_1807_MONOMER, MetaCyc_GIYO_2119_MONOMER, Bmul_0671, Bmul_1460, Bmul_1274, Bmul_5940, MetaCyc_GIYO_2587_MONOMER, Bmul_1746, Bmul_1747, Bmul_4179, Bmul_0868, MetaCyc_GIYO_4323_MONOMER, Bmul_1082, Bmul_2213, MetaCyc_GIYO_1026_MONOMER, MetaCyc_GIYO_2174_MONOMER, Bmul_4651, MetaCyc_GIYO_3859_MONOMER, MetaCyc_GIYO_4056_MONOMER, MetaCyc_GIYO_4810_MONOMER, Bmul_0543, Bmul_1370, Bmul_1484, Bmul_2462, Bmul_2852, Bmul_5347, Bmul_5365, Bmul_0489, Bmul_1018, MetaCyc_GIYO_2244_MONOMER, MetaCyc_GIYO_2764_MONOMER, Bmul_4517, Bmul_5746, Bmul_5893, MetaCyc_GIYO_3990_MONOMER, Bmul_5745, Bmul_5898, MetaCyc_GIYO_5623_MONOMER, MetaCyc_GIYO_5773_MONOMER, MetaCyc_GIYO_1971_MONOMER, MetaCyc_GIYO_5581_MONOMER, Bmul_0593, MetaCyc_GIYO_3586_MONOMER, MetaCyc_GIYO_2666_MONOMER, Bmul_2558, MetaCyc_GIYO_680_MONOMER, Bmul_2651, Bmul_2033, MetaCyc_GIYO_5208_MONOMER, MetaCyc_GIYO_1210_MONOMER, MetaCyc_GIYO_1725_MONOMER, MetaCyc_GIYO_3068_MONOMER, Bmul_0220, Bmul_2754, MetaCyc_GIYO_1963_MONOMER, MetaCyc_GIYO_483_MONOMER, MetaCyc_GIYO_3041_MONOMER, Bmul_1225, Bmul_3189, MetaCyc_GIYO_5332_MONOMER, MetaCyc_GIYO_2020_MONOMER, Bmul_1696, Bmul_5795, Bmul_5205, Bmul_5505, Bmul_1085, Bmul_1992, Bmul_3657, Bmul_5345, Bmul_5976, Bmul_4466, MetaCyc_GIYO_4041_MONOMER, Bmul_0367, Bmul_1205, Bmul_2779, Bmul_2780, Bmul_4619, Bmul_2954, Bmul_3258, Bmul_4645, Bmul_4646, Bmul_4647, Bmul_4648, Bmul_5498, Bmul_5773, Bmul_5837, Bmul_5838, Bmul_5839, Bmul_5840, MetaCyc_GIYO_5485_MONOMER, MetaCyc_GIYO_3934_MONOMER

Subsystem: Pyruvate metabolism